Organism: Mycolicibacterium neoaurum VKM Ac-1815D. Proteins placed by automatic annotation (unreviewed entries).

Member. Genes: D174_12470 (V5XD47)
  a CDP-1,2-diacyl-sn-glycerol + 1D-myo-inositol 3-phosphate = a 1,2-diacyl-sn-glycero-3-phospho-(1D-myo-inositol-3-phosphate) + CMP + H(+) [RHEA:60504]
  1,2-di-(9Z-octadecenoyl)-sn-glycero-3-cytidine-5'-diphosphate + 1D-myo-inositol 3-phosphate = 1,2-di-(9Z-octadecenoyl)-sn-glycero-3-phospho-(1D-myo-inositol-3-phosphate) + CMP + H(+) [RHEA:61216]

Pathway: phosphatidylinositol phosphate biosynthesis (phospholipid metabolism) in Mycolicibacterium neoaurum VKM Ac-1815D.
